ADP-L-glycero-beta-D-manno-heptose biosynthesis in Bremerella alba

Class: Nucleotide-sugar biosynthesis. Proteins placed by automatic annotation (unreviewed entries).

Sub-pathway: ADP-L-glycero-beta-D-manno-heptose from D-glycero-beta-D-manno-heptose 7-phosphate
Step 3 of 4: D-glycero-beta-D-manno-heptose 1-phosphate adenylyltransferase (EC 2.7.7.70); D-glycero-beta-D-manno-heptose-7-phosphate kinase (EC 2.7.1.167). Genes: hldE_2 (HOV93_34320, A0A7V9A8F5)
  D-glycero-beta-D-manno-heptose 1-phosphate + ATP + H(+) = ADP-D-glycero-beta-D-manno-heptose + diphosphate [RHEA:27465]
  D-glycero-beta-D-manno-heptose 7-phosphate + ATP = D-glycero-beta-D-manno-heptose 1,7-bisphosphate + ADP + H(+) [RHEA:27473]
